Triacylglycerol biosynthesis in Microlunatus flavus

Class: Glycerolipid metabolism. Proteins placed by automatic annotation (unreviewed entries).

Member: diacylglycerol O-acyltransferase (EC 2.3.1.20). Genes: SAMN05421756_105123 (A0A1H9I7Y8)
  an acyl-CoA + a 1,2-diacyl-sn-glycerol = a triacyl-sn-glycerol + CoA [RHEA:10868]
